Ectoine biosynthesis in Marinobacter vulgaris

Class: Amine and polyamine biosynthesis. Proteins placed by automatic annotation (unreviewed entries).

Sub-pathway: L-ectoine from L-aspartate 4-semialdehyde
Step 2 of 3: diaminobutyrate acetyltransferase (EC 2.3.1.178). Genes: ectA (DIT71_04920, A0A2V3ZNI9)
  L-2,4-diaminobutanoate + acetyl-CoA = (2S)-4-acetamido-2-aminobutanoate + CoA + H(+) [RHEA:16901]
Step 3 of 3: ectoine synthase (EC 4.2.1.108). Genes: ectC (DIT71_05280, A0A2V3ZNU9)
  (2S)-4-acetamido-2-aminobutanoate = L-ectoine + H2O [RHEA:17281]
